# Ether lipid metabolism - Chrysemys picta (western painted turtle)
KEGG pathway cpic00565
Organism: Chrysemys picta (western painted turtle) (Eukaryotes > Animals > Reptiles > Testudines)
The steps and any description are KEGG's general ones. This genome's genes are matched to them by orthology.
Class: Metabolism > Lipid metabolism

[Sulfoglycolipids biosynthesis, ceramide/1-alkyl-2-acylglycerol => sulfatide/seminolipid (module M00067, complete in this genome)]
1) N-Acylsphingosine => Galactosylceramide. UDP-alpha-D-galactose + N-Acylsphingosine <=> UDP + Galactosylceramide (R01500, EC 2.4.1.47). Catalysed by ceramide galactosyltransferase: UGT8 (101952125), 101945157.
2) Galactosylceramide => Sulfatide. 3'-Phosphoadenylyl sulfate + Galactosylceramide <=> Adenosine 3',5'-bisphosphate + Sulfatide (R04017, EC 2.8.2.11). Catalysed by galactosylceramide sulfotransferase: GAL3ST1 (101936200), 101940487.
3) New starting compound: 1-Alkyl-2-acylglycerol => Galactosyl-1-alkyl-2-acylglycerol. 1-Alkyl-2-acylglycerol + UDP-alpha-D-galactose <=> Galactosyl-1-alkyl-2-acylglycerol + UDP (R10804, EC 2.4.1.47). Catalysed by ceramide galactosyltransferase: UGT8, 101945157.
4) Galactosyl-1-alkyl-2-acylglycerol => Seminolipid. 3'-Phosphoadenylyl sulfate + Galactosyl-1-alkyl-2-acylglycerol <=> Adenosine 3',5'-bisphosphate + Seminolipid (R10805, EC 2.8.2.11). Catalysed by galactosylceramide sulfotransferase: GAL3ST1, 101940487.

[Further reactions]
1-(1-Alkenyl)-sn-glycero-3-phosphocholine => sn-Glycero-3-phosphocholine. 1-(1-Alkenyl)-sn-glycero-3-phosphocholine + H2O <=> Aldehyde + sn-Glycero-3-phosphocholine (R02745, EC 3.3.2.2). Catalysed by alkenylglycerophosphocholine hydrolase: 103307009, 101933306.
sn-Glycero-3-phosphoethanolamine => 1-(1-Alkenyl)-sn-glycero-3-phosphoethanolamine. 1-(1-Alkenyl)-sn-glycero-3-phosphoethanolamine + H2O <=> Aldehyde + sn-Glycero-3-phosphoethanolamine (R03415, EC 3.3.2.2). Catalysed by alkenylglycerophosphocholine hydrolase: 103307009, 101933306.
1-(1-Alkenyl)-sn-glycero-3-phosphoethanolamine => O-1-Alk-1-enyl-2-acyl-sn-glycero-3-phosphoethanolamine. Acyl-CoA + 1-(1-Alkenyl)-sn-glycero-3-phosphoethanolamine <=> CoA + O-1-Alk-1-enyl-2-acyl-sn-glycero-3-phosphoethanolamine (R04413, EC 2.3.1.121). Catalysed by lysophospholipid acyltransferase: LPCAT4 (101940719).
O-1-Alk-1-enyl-2-acyl-sn-glycero-3-phosphoethanolamine => 1-(1-Alkenyl)-sn-glycero-3-phosphoethanolamine. O-1-Alk-1-enyl-2-acyl-sn-glycero-3-phosphoethanolamine + H2O <=> 1-(1-Alkenyl)-sn-glycero-3-phosphoethanolamine + Carboxylate (R07379, EC 3.1.1.4). Catalysed by secretory phospholipase A2: 101948582, PLA2G3 (101945476), 101950940, 101932432, 101932692, PLA2G10 (101942418), PROCA1 (101932063), PLA2G1B (101946734), PLA2G12B (101946229); phospholipase B1, membrane-associated: PLB1 (101947653); cytosolic phospholipase A2: 101949272, 101935895, 101942789, 101951104, PLA2G4F (101935773), 101934086, 101934370, 101934642, 101934938, 101935221, 101935501, PLA2G4A (101948562), 112060933; HRAS-like suppressor 3: 101950913, 101951554, 101952358, 101952614, 101937232, 101931683.
1-(1-Alkenyl)-sn-glycero-3-phosphoethanolamine => 1-(1-Alkenyl)-sn-glycerol. 1-(1-Alkenyl)-sn-glycero-3-phosphoethanolamine + H2O <=> 1-(1-Alkenyl)-sn-glycerol + Ethanolamine phosphate (R07380, EC 3.1.4.-). Catalysed by ectonucleotide pyrophosphatase/phosphodiesterase family member 6: ENPP6 (101945687).
1-(1-Alkenyl)-sn-glycero-3-phosphoethanolamine => 1-(1-Alkenyl)-sn-glycero-3-phosphate. 1-(1-Alkenyl)-sn-glycero-3-phosphoethanolamine + H2O <=> 1-(1-Alkenyl)-sn-glycero-3-phosphate + Ethanolamine (R07388, EC 3.1.4.39). Catalysed by ectonucleotide pyrophosphatase/phosphodiesterase family member 2: ENPP2 (101951989); lysophospholipase D: GDPD3 (101940724), GDPD1 (101948051).
O-1-Alk-1-enyl-2-acyl-sn-glycero-3-phosphoethanolamine <=> 1-Alkenyl-2-acylglycerol. O-1-Alk-1-enyl-2-acyl-sn-glycero-3-phosphoethanolamine + CMP <=> 1-Alkenyl-2-acylglycerol + CDP-ethanolamine (R07384, EC 2.7.8.1). Catalysed by ethanolaminephosphotransferase: SELENOI (101941714), 101937664; choline/ethanolamine phosphotransferase: CEPT1 (101940701).
O-1-Alk-1-enyl-2-acyl-sn-glycero-3-phosphoethanolamine => 2-Acyl-1-(1-alkenyl)-sn-glycero-3-phosphate. O-1-Alk-1-enyl-2-acyl-sn-glycero-3-phosphoethanolamine + H2O <=> 2-Acyl-1-(1-alkenyl)-sn-glycero-3-phosphate + Ethanolamine (R07385, EC 3.1.4.4). Catalysed by phospholipase D1/2: PLD1 (101931414); phospholipase D3/4: 101946465, PLD3 (101947421), PLD4 (101942697).
1-Alkyl-2-acetyl-sn-glycerol => 2-Acetyl-1-alkyl-sn-glycero-3-phosphocholine. CDP-choline + 1-Alkyl-2-acetyl-sn-glycerol <=> CMP + 2-Acetyl-1-alkyl-sn-glycero-3-phosphocholine (R04321, EC 2.7.8.2). Catalysed by diacylglycerol cholinephosphotransferase: CHPT1 (101937224); choline/ethanolamine phosphotransferase: CEPT1.
2-Acetyl-1-alkyl-sn-glycero-3-phosphocholine => 1-Organyl-2-lyso-sn-glycero-3-phosphocholine. 2-Acetyl-1-alkyl-sn-glycero-3-phosphocholine + H2O <=> 1-Organyl-2-lyso-sn-glycero-3-phosphocholine + Acetate (R04452, EC 3.1.1.47). Catalysed by platelet-activating factor acetylhydrolase: PLA2G7 (101931973), PAFAH2 (101930751); platelet-activating factor acetylhydrolase IB subunit alpha: PAFAH1B1 (101954196); platelet-activating factor acetylhydrolase IB subunit beta/gamma: PAFAH1B3 (101934039), PAFAH1B2 (101934904).
1-Organyl-2-lyso-sn-glycero-3-phosphocholine => 2-Acetyl-1-alkyl-sn-glycero-3-phosphocholine. Acetyl-CoA + 1-Organyl-2-lyso-sn-glycero-3-phosphocholine <=> CoA + 2-Acetyl-1-alkyl-sn-glycero-3-phosphocholine (R03437, EC 2.3.1.67). Catalysed by lysophosphatidylcholine acyltransferase / lyso-PAF acetyltransferase: LPCAT2 (101940623), LPCAT1 (101948289); lysophospholipid acyltransferase: LPCAT4.
1-Organyl-2-lyso-sn-glycero-3-phosphocholine => 1-Radyl-2-acyl-sn-glycero-3-phosphocholine. Acyl-CoA + 1-Organyl-2-lyso-sn-glycero-3-phosphocholine <=> CoA + 1-Radyl-2-acyl-sn-glycero-3-phosphocholine (R03438, EC 2.3.1.23). Catalysed by lysophosphatidylcholine acyltransferase / lyso-PAF acetyltransferase: LPCAT2, LPCAT1.
1-Radyl-2-acyl-sn-glycero-3-phosphocholine => 1-Organyl-2-lyso-sn-glycero-3-phosphocholine. 1-Radyl-2-acyl-sn-glycero-3-phosphocholine + H2O <=> 1-Organyl-2-lyso-sn-glycero-3-phosphocholine + Carboxylate (R07387, EC 3.1.1.4). Catalysed by secretory phospholipase A2: 101948582, PLA2G3, 101950940, 101932432, 101932692, PLA2G10, PROCA1, PLA2G1B, PLA2G12B; phospholipase B1, membrane-associated: PLB1; cytosolic phospholipase A2: 101949272, 101935895, 101942789, 101951104, PLA2G4F, 101934086, 101934370, 101934642, 101934938, 101935221, 101935501, PLA2G4A, 112060933; HRAS-like suppressor 3: 101950913, 101951554, 101952358, 101952614, 101937232, 101931683.
2-Acyl-1-alkyl-sn-glycero-3-phosphate => 1-Alkyl-2-acylglycerol. 2-Acyl-1-alkyl-sn-glycero-3-phosphate + H2O <=> 1-Alkyl-2-acylglycerol + Orthophosphate (R04162, EC 3.1.3.4). Catalysed by phospholipid phosphatase: PLPP3 (101948636), PLPP1 (101934148), PLPP2 (101945684), 101949714.
1-Alkyl-2-acylglycerol => 1-Alkyl-2-acylglycerophosphoethanolamine. CDP-ethanolamine + 1-Alkyl-2-acylglycerol <=> CMP + 1-Alkyl-2-acylglycerophosphoethanolamine (R06364, EC 2.7.8.1). Catalysed by ethanolaminephosphotransferase: SELENOI, 101937664; choline/ethanolamine phosphotransferase: CEPT1.
1-Alkyl-2-acylglycerophosphoethanolamine => O-1-Alk-1-enyl-2-acyl-sn-glycero-3-phosphoethanolamine. 1-Alkyl-2-acylglycerophosphoethanolamine + 2 Ferrocytochrome b5 + Oxygen + 2 H+ <=> O-1-Alk-1-enyl-2-acyl-sn-glycero-3-phosphoethanolamine + 2 Ferricytochrome b5 + 2 H2O (R04571, EC 1.14.19.77). Catalysed by plasmanylethanolamine desaturase: 101952652, PEDS1 (101931926).
1-Alkyl-2-acylglycerol => 1-Radyl-2-acyl-sn-glycero-3-phosphocholine. 1-Alkyl-2-acylglycerol + CDP-choline <=> 1-Radyl-2-acyl-sn-glycero-3-phosphocholine + CMP (R07389, EC 2.7.8.2). Catalysed by diacylglycerol cholinephosphotransferase: CHPT1; choline/ethanolamine phosphotransferase: CEPT1.
Acylglycerone phosphate => O-Alkylglycerone phosphate. Acylglycerone phosphate + Long-chain alcohol <=> O-Alkylglycerone phosphate + Long-chain acid anion (R04311, EC 2.5.1.26). Catalysed by alkyldihydroxyacetonephosphate synthase: AGPS (101952600).

[Compounds on the reference map, across all species]
sn-Glycero-3-phosphocholine; Plasmenylcholine; sn-Glycero-3-phosphoethanolamine; 2-Acetyl-1-alkyl-sn-glycero-3-phosphate; 1-Alkyl-sn-glycerol; 1-Alkyl-2-acylglycerol; Acylglycerone phosphate; 1-Alkenyl-2-acylglycerol; O-Alkylglycerone phosphate; 1-Alkyl-2-acetyl-sn-glycerol; 1-Alkyl-sn-glycero-3-phosphate; 1-Organyl-2-lyso-sn-glycero-3-phosphocholine; 1-O-Alkyl-2-acetyl-3-acyl-sn-glycerol; 1-Alkyl-2-acylglycerophosphoethanolamine; 1-(1-Alkenyl)-sn-glycero-3-phosphocholine; 2-Acetyl-1-alkyl-sn-glycero-3-phosphocholine; 1-(1-Alkenyl)-sn-glycero-3-phosphoethanolamine; O-1-Alk-1-enyl-2-acyl-sn-glycero-3-phosphoethanolamine; 1-Radyl-2-acyl-sn-glycero-3-phosphocholine; 2-Acyl-1-alkyl-sn-glycero-3-phosphate; 1-(1-Alkenyl)-sn-glycerol; 1-(1-Alkenyl)-sn-glycero-3-phosphate; 2-Acyl-1-(1-alkenyl)-sn-glycero-3-phosphate; Seminolipid; Galactosyl-1-alkyl-2-acylglycerol

[Modules complete in this genome]
Sulfoglycolipids biosynthesis, ceramide/1-alkyl-2-acylglycerol => sulfatide/seminolipid (M00067)

[Related pathways]
Glycerophospholipid metabolism
